Organism: Methylomagnum ishizawai RS11D-Pr, genome GCF_019670005.1 (Gammaproteobacteria); 5 of 6 orthologous groups of one pathway present.

- GlnA, Glutamine synthetase (COG0174; EC 6.3.1.2): K5658_RS07855 (WP_221066395.1, 469 aa)
  L-glutamate + NH4(+) + ATP = L-glutamine + ADP + phosphate + H(+)
- GltB1, Glutamate synthase domain 1 (COG0067; EC 1.4.1.13): K5658_RS10675 (WP_221063127.1, 1542 aa)
  2 L-glutamate + NADP(+) = L-glutamine + 2-oxoglutarate + NADPH + H(+)
- GltB2, Glutamate synthase domain 2 (COG0069; EC 1.4.1.13): K5658_RS10675 (WP_221063127.1, 1542 aa)
  2 L-glutamate + NADP(+) = L-glutamine + 2-oxoglutarate + NADPH + H(+)
- GltB3, Glutamate synthase domain 3 (COG0070; EC 1.4.1.13): K5658_RS10675 (WP_221063127.1, 1542 aa)
  2 L-glutamate + NADP(+) = L-glutamine + 2-oxoglutarate + NADPH + H(+)
- GltD, NADPH-dependent glutamate synthase small chain (COG0493; EC 1.4.1.13): K5658_RS10670 (WP_221063126.1, 479 aa), K5658_RS13255 (WP_221063605.1, 546 aa), K5658_RS15125 (WP_221063942.1, 1227 aa)
  2 L-glutamate + NADP(+) = L-glutamine + 2-oxoglutarate + NADPH + H(+)
Not found in this genome: GdhA (COG0334)

Pathway or system: Glutamine biosynthesis.
